# Nucleotide excision repair - Ralstonia nicotianae
KEGG pathway rnc03420
Organism: Ralstonia nicotianae (Prokaryotes > Bacteria > Betaproteobacteria > Ralstonia)
The steps and any description are KEGG's general ones. This genome's genes are matched to them by orthology.
Class: Genetic Information Processing > Replication and repair

Genes
* mfd (GO999_08075): transcription-repair coupling factor [K03723; EC 5.6.2.4]
* uvrA (GO999_14570): excinuclease ABC subunit UvrA [K03701]
* uvrA (GO999_18990): excinuclease ABC subunit UvrA [K03701]
* uvrB (GO999_11430): excinuclease ABC subunit UvrB [K03702]
* uvrC (GO999_11130): excinuclease ABC subunit UvrC [K03703]
* GO999_20405: AAA family ATPase [K03657; EC 5.6.2.4]
* GO999_05690: AAA family ATPase [K03657; EC 5.6.2.4]
* polA (GO999_05715): DNA polymerase I [K02335; EC 2.7.7.7]
* ligA (GO999_09365): NAD-dependent DNA ligase LigA [K01972; EC 6.5.1.2]
